Pathway: Bacterial chemotaxis - Sulfurovum indicum
KEGG pathway sinu02030
Organism: Sulfurovum indicum (Prokaryotes > Bacteria > Campylobacterota > Sulfurovum)
Projected from a reference pathway through KEGG orthologs, so not all of it need apply to this organism.
Class: Cellular Processes > Cell motility

[Genes]
* IMZ28_04845: OmpA family protein [K02557]
* IMZ28_06175: PAS domain S-box protein [K13924; EC 2.1.1.80, 3.1.1.61]
